XMP biosynthesis via de novo pathway in Xenorhabdus japonica

Class: Purine metabolism. Proteins placed by automatic annotation (unreviewed entries).

Sub-pathway: XMP from IMP
Step 1 of 1: IMP dehydrogenase (EC 1.1.1.205). Genes: guaB (SAMN05421579_10357, A0A1I4YUI4)
  IMP + NAD(+) + H2O = XMP + NADH + H(+) [RHEA:11708]
